Organism: Cajanus Cajan
Source: PigeonpeaCyc enzyme list, placed on PMN pathways by enzyme name (computationally predicted pathway/genome database)

Reaction steps:
1. S-adenosyl-L-methionine + an L-histidine-[translation elongation factor 2] => a 2-[(3S)-3-amino-3-carboxypropyl]-L-histidine-[translation elongation factor 2] + S-methyl-5'-thioadenosine + H+ (EC 2.5.1.108)
   enzyme: 2-(3-amino-3-carboxypropyl)histidine synthase, encoded by CAJAN_24065.1, CAJAN_02982.1
2. 4 S-adenosyl-L-methionine + a 2-[(3S)-3-amino-3-carboxypropyl]-L-histidine-[translation elongation factor 2] => a diphthine methyl ester-[translation elongation factor 2] + 4 S-adenosyl-L-homocysteine + 3 H+ (EC 2.1.1.314)
   enzyme: diphthine synthase, encoded by CAJAN_22672.1
3. a diphthine methyl ester-[translation elongation factor 2] + H2O => a diphthine-[translation elongation factor 2] + methanol + H+ (EC 3.1.1.97)
   enzyme: methylated diphthine methylhydrolase, encoded by CAJAN_26755.1, CAJAN_26756.1, CAJAN_26763.1, CAJAN_26765.1, CAJAN_16370.1
4. a diphthine-[translation elongation factor 2] + ammonium + ATP => H+ + a diphthamide-[translation elongation factor 2] + AMP + diphosphate (EC 6.3.1.14)
   no enzyme is linked to this step in the database

Genes (8): CAJAN_24065.1, CAJAN_02982.1, CAJAN_22672.1, CAJAN_26755.1, CAJAN_26756.1, CAJAN_26763.1, CAJAN_26765.1, CAJAN_16370.1

The pathway described above is: diphthamide biosynthesis II (eukaryotes)

Identifier: PWY-7546
Pathway class: Diphthamide Biosynthesis
Evidence in the reference record: computational
